Organism: Trametes coccinea BRFM310. Proteins placed by automatic annotation (unreviewed entries).

Sub-pathway: CDP-diacylglycerol from sn-glycerol 3-phosphate
Step 3 of 3: phosphatidate cytidylyltransferase (EC 2.7.7.41). Genes: PYCCODRAFT_1360016 (A0A1Y2J0Q2)
  a 1,2-diacyl-sn-glycero-3-phosphate + CTP + H(+) = a CDP-1,2-diacyl-sn-glycerol + diphosphate [RHEA:16229]

Not placed at a step:
Other members. Genes: PYCCODRAFT_1430526 (A0A1Y2J507)

Pathway: CDP-diacylglycerol biosynthesis (phospholipid metabolism) in Trametes coccinea BRFM310.
